Organism: Catenibacillus scindens. Proteins placed by automatic annotation (unreviewed entries).

Member: dTDP-4-dehydrorhamnose 3,5-epimerase (EC 5.1.3.13). Genes: HNP82_000554 (A0A7W8H882)
  dTDP-4-dehydro-6-deoxy-alpha-D-glucose = dTDP-4-dehydro-beta-L-rhamnose [RHEA:16969]
Other members. Genes: HNP82_000553 (A0A7W8H7R2)

Pathway: dTDP-L-rhamnose biosynthesis (carbohydrate biosynthesis) in Catenibacillus scindens.
